One subsystem of AGORA2 Planococcus massiliensis DSM 28915, a genome-scale metabolic model of Planococcus massiliensis DSM 28915, version 2.01: 5 reactions and 13 genes.
Reactions are grouped by the subsystem they have in other AGORA2 strains.

1. Acetoacetyl Coenzyme A:Acetate Coa-Transferase, EC 6.2.1.16
   Acetoacetate + ATP + CoA → Acetoacetyl-CoA + AMP + Diphosphate  (cytoplasm)
   Genes: BN1080_RS03105 or BN1080_RS03030 or BN1080_RS10260 or BN1080_RS11810 or BN1080_RS15660 or BN1080_RS14910 or BN1080_RS15635
   Rhea 16120; KEGG R01357; MetaNetX MNXR95136

2. Acylyl-CoA reductase
   H+ + NADPH + acryloyl-CoA(4-) ⇌ NADP+ + Propanoyl-CoA  (cytoplasm)
   Genes: BN1080_RS13460

3. Propionyl-CoA carboxylase, EC 6.4.1.3
   ATP + Bicarbonate + Propanoyl-CoA → ADP + H+ + (S)-methylmalonyl-CoA(5-) + phosphate  (cytoplasm)
   Genes: BN1080_RS08905
   MetaNetX MNXR83988

4. methylmalonyl-CoA epimerase, EC 5.1.99.1
   (R)-methylmalonyl-CoA(5-) ⇌ (S)-methylmalonyl-CoA(5-)  (cytoplasm)
   Genes: BN1080_RS08910
   MetaNetX MNXR83385

5. Methylmalonyl-CoA mutase, EC 5.4.99.2
   Succinyl-CoA ⇌ (R)-methylmalonyl-CoA(5-)  (cytoplasm)
   Genes: BN1080_RS04045 or BN1080_RS08940 or BN1080_RS08945
   MetaNetX MNXR3604

Genes: BN1080_RS03105, BN1080_RS03030, BN1080_RS10260, BN1080_RS11810, BN1080_RS15660, BN1080_RS14910, BN1080_RS15635, BN1080_RS13460, BN1080_RS08910, BN1080_RS04045, BN1080_RS08940, BN1080_RS08945, BN1080_RS08905

Subsystem: Propanoate metabolism